# Photosynthesis > photophosphorylation > chlororespiration > NADH dehydrogenase-like (NDH) complex > electron donor-binding subcomplex E > component NdhT

Organism: Amborella trichopoda
Source: MapMan bin assignment (PLAZA 5.0)

Genes assigned to this bin (1):
- ATR1136G051

Identifier: 1.1.8.1.5.2
Parent bin: Photosynthesis > photophosphorylation > chlororespiration > NADH dehydrogenase-like (NDH) complex > electron donor-binding subcomplex E
